One subsystem of EMBL GEMs Coprobacter secundus 177, a genome-scale metabolic model of Coprobacter secundus 177: 5 reactions and 2 genes.
The model file names no subsystems; reactions are grouped by the subsystem or pathway that their identifiers have in BiGG, VMH, KEGG or MetaCyc, so a group may be only a fragment of its pathway.

reaction | equation | compartment | EC | gene rule | PMID
Quinon:iron(III) oxidoreductase | 2 Fe3+ [extracellular space] + Ubiquinol [cytosol] -> 2 Fe2+ [extracellular space] + 2 H+ [extracellular space] + Ubiquinone [cytosol] | several | - | - | -
NADH dehydrogenase | 3 H+ [cytosol] + NADH [cytosol] + Ubiquinone [cytosol] -> NAD+ [cytosol] + 2 H+ [extracellular space] + Ubiquinol [cytosol] | several | - | WP_044228198.1 | -
Cytochrome-c oxidase (2 protons translocated) periplasm | 4 H+ [cytosol] + 0.5 O2 [cytosol] + 2 Ferrocytochrome C [cytosol] -> H2O [cytosol] + 2 H+ [periplasm] + 2 Ferricytochrome c [cytosol] | several | 1.9.3.1 | - | -
Cytochrome b Cytochrome c electron transfer | Ferrocytochrome c C42H53FeN8O6S2 + Ferricytochrome c <-> Ferricytochrome b + Ferrocytochrome C | cytosol | - | WP_044230720.1 | -
Cytochrome b Menaquinone oxidoreductase | Menaquinol 8 [cytosol] + 2 Ferricytochrome b [cytosol] -> Menaquinone 8 [cytosol] + 2 H+ [periplasm] + 2 Ferrocytochrome c C42H53FeN8O6S2 [cytosol] | several | - | - | -

Subsystem: Energy Metabolism